Organism: Qipengyuania marisflavi. Proteins placed by automatic annotation (unreviewed entries).

Sub-pathway: AMP from IMP
Step 1 of 2: adenylosuccinate synthase (EC 6.3.4.4). Genes: purA (FEV51_05465, A0A5S3P6P3)
  IMP + L-aspartate + GTP = N(6)-(1,2-dicarboxyethyl)-AMP + GDP + phosphate + 2 H(+) [RHEA:15753]
Step 2 of 2: adenylosuccinate lyase (EC 4.3.2.2). Genes: FEV51_02815 (A0A5S3P9F1)
  (2S)-2-[5-amino-1-(5-phospho-beta-D-ribosyl)imidazole-4-carboxamido]succinate = 5-amino-1-(5-phospho-beta-D-ribosyl)imidazole-4-carboxamide + fumarate [RHEA:23920]
  N(6)-(1,2-dicarboxyethyl)-AMP = fumarate + AMP [RHEA:16853]

Pathway: AMP biosynthesis via de novo pathway (purine metabolism) in Qipengyuania marisflavi.
